A KEGG organism pathway
Organism: Mycolicibacterium arabiense (Prokaryotes > Bacteria > Actinomycetota > Mycolicibacterium)
Projected from a reference pathway through KEGG orthologs, so not all of it need apply to this organism.

[Reaction sequence 1 (genes listed for only part of it)]
1) GTP => 2,5-Diamino-6-(5-phospho-D-ribosylamino)pyrimidin-4(3H)-one. GTP + 4 H2O <=> Formate + 2,5-Diamino-6-(5-phospho-D-ribosylamino)pyrimidin-4(3H)-one + 2 Orthophosphate (R00425, EC 3.5.4.25). Catalysed by 3,4-dihydroxy 2-butanone 4-phosphate synthase / GTP cyclohydrolase II: ribAB (MARA_13780).
2) 2,5-Diamino-6-(5-phospho-D-ribosylamino)pyrimidin-4(3H)-one => 5-Amino-6-(5'-phosphoribosylamino)uracil. 2,5-Diamino-6-(5-phospho-D-ribosylamino)pyrimidin-4(3H)-one + H2O <=> 5-Amino-6-(5'-phosphoribosylamino)uracil + Ammonia (R03459, EC 3.5.4.26). Catalysed by diaminohydroxyphosphoribosylaminopyrimidine deaminase / 5-amino-6-(5-phosphoribosylamino)uracil reductase: ribD (MARA_13830).
3) 5-Amino-6-(5'-phosphoribosylamino)uracil => 5-Amino-6-(5'-phospho-D-ribitylamino)uracil. 5-Amino-6-(5'-phospho-D-ribitylamino)uracil + NADP+ <=> 5-Amino-6-(5'-phosphoribosylamino)uracil + NADPH + H+ (R03458, EC 1.1.1.193). Catalysed by diaminohydroxyphosphoribosylaminopyrimidine deaminase / 5-amino-6-(5-phosphoribosylamino)uracil reductase: ribD.
4) 5-Amino-6-(5'-phospho-D-ribitylamino)uracil => 5-Amino-6-(1-D-ribitylamino)uracil. Reaction R07280. No gene is listed for this step.
5) New starting compound: D-Ribulose 5-phosphate => L-3,4-Dihydroxybutan-2-one 4-phosphate. D-Ribulose 5-phosphate <=> L-3,4-Dihydroxybutan-2-one 4-phosphate + Formate (R07281, EC 4.1.99.12). Catalysed by 3,4-dihydroxy 2-butanone 4-phosphate synthase / GTP cyclohydrolase II: ribAB.
6) 5-Amino-6-(1-D-ribitylamino)uracil + L-3,4-Dihydroxybutan-2-one 4-phosphate => 6,7-Dimethyl-8-(D-ribityl)lumazine. 5-Amino-6-(1-D-ribitylamino)uracil + L-3,4-Dihydroxybutan-2-one 4-phosphate <=> 6,7-Dimethyl-8-(D-ribityl)lumazine + 2 H2O + Orthophosphate (R04457, EC 2.5.1.78). Catalysed by 6,7-dimethyl-8-ribityllumazine synthase: ribE_1 (MARA_13770).
7) 6,7-Dimethyl-8-(D-ribityl)lumazine => Riboflavin. 2 6,7-Dimethyl-8-(D-ribityl)lumazine <=> Riboflavin + 5-Amino-6-(1-D-ribitylamino)uracil (R00066, EC 2.5.1.9). Catalysed by riboflavin synthase: ribE_2 (MARA_13790).
8) Riboflavin => FMN. ATP + Riboflavin <=> ADP + FMN (R00549, EC 2.7.1.26). Catalysed by riboflavin kinase / FMN adenylyltransferase: ribF (MARA_17250).
9) FMN => FAD. ATP + FMN <=> Diphosphate + FAD (R00161, EC 2.7.7.2). Catalysed by riboflavin kinase / FMN adenylyltransferase: ribF.

[Further reactions]
  Reduced FMN => Dimethylbenzimidazole. Reduced FMN + Oxygen <=> Dimethylbenzimidazole + D-Erythrose 4-phosphate + H2O (R09083, EC 1.13.11.79). Catalysed by 5,6-dimethylbenzimidazole synthase: bluB (MARA_47300).
  FMN => Reduced FMN. Reduced FMN + NADP+ <=> FMN + NADPH + H+ (R05706, EC 1.5.1.38). Catalysed by FMN reductase: MARA_57680.

Name of this pathway: Riboflavin metabolism - Mycolicibacterium arabiense
KEGG pathway marz00740
Class: Metabolism > Metabolism of cofactors and vitamins
